Organism: Shewanella benthica KT99. Proteins placed by automatic annotation (unreviewed entries).

Other members. Genes: KT99_03639 (A9DAJ8)

Pathway: prephenate biosynthesis (metabolic intermediate biosynthesis) in Shewanella benthica KT99.
